Organism: Physcomitrium patens
Source: MapMan bin assignment (MapMan store resource 542)

Genes assigned to this bin (12):
pp3c11_22370v3.1, pp3c18_12880v3.1, pp3c19_20410v3.1, pp3c1_15290v3.1, pp3c21_11010v3.1, pp3c22_9600v3.1, pp3c2_21160v3.1, pp3c3_22600v3.1, pp3c5_860v3.1, pp3c5_889v3.1, pp3c6_28300v3.1, pp3c7_15000v3.1

MapMan bin: RNA biosynthesis > transcriptional regulation > Homeobox  transcription factor superfamily > transcription factor (zf-HD)
Identifier: 15.5.3.12
Parent bin: RNA biosynthesis > transcriptional regulation > Homeobox  transcription factor superfamily
